# Arginine and proline metabolism - Zhouia spongiae
KEGG pathway zsp00330
Organism: Zhouia spongiae (Prokaryotes > Bacteria > Bacteroidota > Zhouia)
The steps and any description are KEGG's general ones. This genome's genes are matched to them by orthology.
Class: Metabolism > Amino acid metabolism

Proline metabolism (module M00972, complete in this genome)
1. L-Ornithine <=> L-Glutamate 5-semialdehyde. L-Ornithine + 2-Oxoglutarate <=> L-Glutamate 5-semialdehyde + L-Glutamate (R00667, EC 2.6.1.13). Catalysed by ornithine--oxo-acid transaminase: rocD (MQE36_10495).
2. L-Glutamate 5-semialdehyde <=> (S)-1-Pyrroline-5-carboxylate. L-Glutamate 5-semialdehyde <=> (S)-1-Pyrroline-5-carboxylate + H2O (R03314). Non-enzymatic.
3. (S)-1-Pyrroline-5-carboxylate <=> L-Proline. L-Proline + NAD+ <=> (S)-1-Pyrroline-5-carboxylate + NADH + H+ (R01248, EC 1.5.1.2). Catalysed by pyrroline-5-carboxylate reductase: proC (MQE36_14055), proC (MQE36_15575). Alternatively: L-Proline + NADP+ <=> (S)-1-Pyrroline-5-carboxylate + NADPH + H+ (R01251, EC 1.5.1.2). Catalysed by pyrroline-5-carboxylate reductase: proC.
4. L-Proline => (S)-1-Pyrroline-5-carboxylate. L-Proline + Quinone <=> (S)-1-Pyrroline-5-carboxylate + Hydroquinone (R01253, EC 1.5.5.2). Catalysed by proline dehydrogenase: MQE36_13840.

Proline biosynthesis, glutamate => proline (module M00015, complete in this genome)
1. L-Glutamate => L-Glutamyl 5-phosphate. ATP + L-Glutamate <=> ADP + L-Glutamyl 5-phosphate (R00239, EC 2.7.2.11). Catalysed by glutamate 5-kinase: proB (MQE36_14050).
2. L-Glutamyl 5-phosphate => L-Glutamate 5-semialdehyde. L-Glutamate 5-semialdehyde + Orthophosphate + NADP+ <=> L-Glutamyl 5-phosphate + NADPH + H+ (R03313, EC 1.2.1.41). Catalysed by glutamate-5-semialdehyde dehydrogenase: MQE36_14045.
3. L-Glutamate 5-semialdehyde <=> (S)-1-Pyrroline-5-carboxylate. L-Glutamate 5-semialdehyde <=> (S)-1-Pyrroline-5-carboxylate + H2O (R03314). Non-enzymatic.
4. (S)-1-Pyrroline-5-carboxylate <=> L-Proline. Reaction R01251 (proC), as in step 3 of module M00972.

Further reactions
  L-Arginine => Agmatine. L-Arginine <=> Agmatine + CO2 (R00566, EC 4.1.1.19). Catalysed by arginine decarboxylase: MQE36_13850.
  N4-Acetylaminobutanal => 4-Acetamidobutanoate. N4-Acetylaminobutanal + NAD+ + H2O <=> 4-Acetamidobutanoate + NADH + H+ (R05050, EC 1.2.1.3). Catalysed by aldehyde dehydrogenase (NAD+): MQE36_05500.
  L-Glutamate 5-semialdehyde => L-Glutamate. L-Glutamate 5-semialdehyde + NADP+ + H2O <=> L-Glutamate + NADPH + H+ (R13148, EC 1.2.1.88). Catalysed by 1-pyrroline-5-carboxylate dehydrogenase: pruA (MQE36_09500).
  4-Aminobutyraldehyde => 4-Aminobutanoate. 4-Aminobutyraldehyde + NADP+ + H2O <=> 4-Aminobutanoate + NADPH + H+ (R01986, EC 1.2.1.3). Catalysed by aldehyde dehydrogenase (NAD+): MQE36_05500.
  4-Aminobutyraldehyde => 4-Aminobutanoate. 4-Aminobutyraldehyde + NAD+ + H2O <=> 4-Aminobutanoate + NADH + H+ (R02549, EC 1.2.1.3). Catalysed by aldehyde dehydrogenase (NAD+): MQE36_05500.
  Putrescine => N-Acetylputrescine. Acetyl-CoA + Putrescine <=> CoA + N-Acetylputrescine (R01154, EC 2.3.1.57). Catalysed by diamine N-acetyltransferase: MQE36_14305.
  N1-(3-Aminopropyl)agmatine => Urea + Spermidine. N1-(3-Aminopropyl)agmatine + H2O <=> Spermidine + Urea (R10347, EC 3.5.3.24). Catalysed by N1-aminopropylagmatine ureohydrolase: speB (MQE36_13855).
  Creatinine <=> Creatine. Creatinine + H2O <=> Creatine (R01884, EC 3.5.2.10). Catalysed by creatinine amidohydrolase: MQE36_11655.
  Creatinine => N-Methylhydantoin. Creatinine + H2O <=> N-Methylhydantoin + Ammonia (R02922, EC 3.5.4.21). Catalysed by cytosine/creatinine deaminase: MQE36_00415.
  L-Glutamate 5-semialdehyde => L-Glutamate. L-Glutamate 5-semialdehyde + NAD+ + H2O <=> L-Glutamate + NADH + H+ (R00245, EC 1.2.1.88). Catalysed by 1-pyrroline-5-carboxylate dehydrogenase: pruA.
  (S)-1-Pyrroline-5-carboxylate => L-Glutamate. (S)-1-Pyrroline-5-carboxylate + NAD+ + 2 H2O <=> L-Glutamate + NADH + H+ (R00707, EC 1.2.1.88). Catalysed by 1-pyrroline-5-carboxylate dehydrogenase: pruA.
  L-1-Pyrroline-3-hydroxy-5-carboxylate => Hydroxyproline. Hydroxyproline + NAD+ <=> L-1-Pyrroline-3-hydroxy-5-carboxylate + NADH + H+ (R03291, EC 1.5.1.2). Catalysed by pyrroline-5-carboxylate reductase: proC.
  L-1-Pyrroline-3-hydroxy-5-carboxylate => Hydroxyproline. Hydroxyproline + NADP+ <=> L-1-Pyrroline-3-hydroxy-5-carboxylate + NADPH + H+ (R03293, EC 1.5.1.2). Catalysed by pyrroline-5-carboxylate reductase: proC.
  L-4-Hydroxyglutamate semialdehyde => L-erythro-4-Hydroxyglutamate. L-erythro-4-Hydroxyglutamate + NADH + H+ <=> L-4-Hydroxyglutamate semialdehyde + NAD+ + H2O (R05051, EC 1.2.1.88). Catalysed by 1-pyrroline-5-carboxylate dehydrogenase: pruA.
  L-erythro-4-Hydroxyglutamate => (4R)-4-Hydroxy-2-oxoglutarate. L-erythro-4-Hydroxyglutamate + 2-Oxoglutarate <=> (4R)-4-Hydroxy-2-oxoglutarate + L-Glutamate (R05052, EC 2.6.1.1). Catalysed by aspartate aminotransferase: MQE36_01280, MQE36_09480.
  L-erythro-4-Hydroxyglutamate => (4R)-4-Hydroxy-2-oxoglutarate. D-Aspartate + (4R)-4-Hydroxy-2-oxoglutarate <=> Oxaloacetate + L-erythro-4-Hydroxyglutamate (R05053, EC 2.6.1.21). Catalysed by D-alanine transaminase: MQE36_03850.
  L-1-Pyrroline-3-hydroxy-5-carboxylate => L-erythro-4-Hydroxyglutamate. L-1-Pyrroline-3-hydroxy-5-carboxylate + NAD+ + 2 H2O <=> L-erythro-4-Hydroxyglutamate + NADH + H+ (R04444, EC 1.2.1.88). Catalysed by 1-pyrroline-5-carboxylate dehydrogenase: pruA.
  L-1-Pyrroline-3-hydroxy-5-carboxylate => L-erythro-4-Hydroxyglutamate. L-1-Pyrroline-3-hydroxy-5-carboxylate + NADP+ + 2 H2O <=> L-erythro-4-Hydroxyglutamate + NADPH + H+ (R04445, EC 1.2.1.88). Catalysed by 1-pyrroline-5-carboxylate dehydrogenase: pruA.

Compounds on the reference map, across all species
Peptide; S-Adenosyl-L-methionine; Pyruvate; L-Glutamate; Glyoxylate; L-Arginine; L-Ornithine; Urea; Putrescine; L-Proline; Agmatine; Sarcosine; p-Coumaroyl-CoA; Creatine; Spermidine; 4-Aminobutanoate; Feruloyl-CoA; 5-Aminopentanoate; N-Carbamoylputrescine; L-Aspartate 4-semialdehyde; Nitric oxide; 4-Aminobutyraldehyde; Guanidinoacetate; Spermine; D-Proline; Creatinine; Homocarnosine; 1,3-Diaminopropane; 4-Guanidinobutanoate; N-Carbamoylsarcosine; 5-Amino-2-oxopentanoic acid; S-Adenosylmethioninamine; Hydroxyproline; L-Glutamate 5-semialdehyde; N-Acetyl-L-glutamate 5-semialdehyde; Nopaline; Phosphocreatine; N-Methylhydantoin; 4-Guanidinobutanal; N-Acetylputrescine; 4-Acetamidobutanoate; 4-Guanidinobutanamide; Phosphoguanidinoacetate; L-Glutamyl 5-phosphate; N2-Succinyl-L-arginine; Norspermidine; N2-Succinyl-L-ornithine; 1-Pyrroline-2-carboxylate; 5-Guanidino-2-oxopentanoate; (S)-1-Pyrroline-5-carboxylate; Octopine; L-1-Pyrroline-3-hydroxy-5-carboxylate; trans-3-Hydroxy-L-proline; N-Succinyl-L-glutamate; N-Succinyl-L-glutamate 5-semialdehyde; N(omega)-Hydroxyarginine; N4-Acetylaminobutanal; L-4-Hydroxyglutamate semialdehyde; L-Arginine phosphate; (4R)-4-Hydroxy-2-oxoglutarate; L-erythro-4-Hydroxyglutamate; Feruloylputrescine; gamma-L-Glutamylputrescine; gamma-Glutamyl-gamma-aminobutyraldehyde; 4-(L-gamma-Glutamylamino)butanoate; Carboxyspermidine; Carboxynorspermidine; p-Coumaroylputrescine; cis-3-Hydroxy-L-proline; N1-(3-Aminopropyl)agmatine; N1-[(S)-3-amino-3-carboxypropyl]agmatine

Modules complete in this genome
  Proline biosynthesis, glutamate => proline (M00015)
  Proline degradation, proline => glutamate (M00970)
  Proline metabolism (M00972)

Related pathways
  Citrate cycle (TCA cycle); Arginine biosynthesis; Alanine, aspartate and glutamate metabolism; Glycine, serine and threonine metabolism; Cysteine and methionine metabolism; Lysine degradation; beta-Alanine metabolism; D-Amino acid metabolism; Glutathione metabolism; Glyoxylate and dicarboxylate metabolism; Butanoate metabolism; Pantothenate and CoA biosynthesis
